A KEGG organism pathway
Organism: Rhodopirellula baltica (Prokaryotes > Bacteria > Planctomycetota > Rhodopirellula)
The steps and any description are KEGG's general ones. This genome's genes are matched to them by orthology.

## Reactions
  dTDP-3,4-dioxo-2,6-dideoxy-D-glucose => dTDP-4-oxo-2,6-dideoxy-D-glucose. dTDP-3,4-dioxo-2,6-dideoxy-D-glucose + NADPH + H+ <=> dTDP-4-oxo-2,6-dideoxy-D-glucose + NADP+ (R05526, EC 1.1.1.384). Catalysed by dTDP-3,4-didehydro-2,6-dideoxy-alpha-D-glucose 3-reductase: RB1063.
  dTDP-glucose => dTDP-4-oxo-6-deoxy-D-glucose. dTDP-glucose <=> dTDP-4-oxo-6-deoxy-D-glucose + H2O (R06513, EC 4.2.1.46). Catalysed by dTDP-glucose 4,6-dehydratase: rfbB (RB2507).

This pathway is Polyketide sugar unit biosynthesis - Rhodopirellula baltica.
KEGG pathway rba00523
Class: Metabolism > Metabolism of terpenoids and polyketides
